Pathway: Glycine, serine and threonine metabolism - Bacillus carboniphilus
KEGG pathway bcao00260
Organism: Bacillus carboniphilus (Prokaryotes > Bacteria > Bacilli > Bacillus)
Derived from the reference map by orthology, which does not show that the pathway is active here.
Class: Metabolism > Amino acid metabolism

Serine is derived from 3-phospho-D-glycerate, an intermediate of glycolysis, and glycine is derived from serine. Threonine is an essential amino acid, which animals cannot synthesize. In bacteria and plants, threonine is derived from aspartate.

## Betaine biosynthesis, choline => betaine (module M00555, complete in this genome)
1. Choline => Betaine aldehyde. Choline + NAD+ <=> Betaine aldehyde + NADH + H+ (R08557, EC 1.1.1.1). Catalysed by choline dehydrogenase: LC087_02210. Alternatively: Choline + NADP+ <=> Betaine aldehyde + NADPH + H+ (R08558, EC 1.1.1.1). Catalysed by choline dehydrogenase: LC087_02210.
2. Betaine aldehyde => Betaine. Betaine aldehyde + NAD+ + H2O <=> Betaine + NADH + 2 H+ (R02565, EC 1.2.1.8). Catalysed by betaine-aldehyde dehydrogenase: betB (LC087_02205). Alternatively: Betaine aldehyde + NADP+ + H2O <=> Betaine + NADPH + 2 H+ (R02566, EC 1.2.1.8). Catalysed by betaine-aldehyde dehydrogenase: betB.

## Serine biosynthesis, glycerate-3P => serine (module M00020, complete in this genome)
1. 3-Phospho-D-glycerate <=> 3-Phosphonooxypyruvate. 3-Phospho-D-glycerate + NAD+ <=> 3-Phosphonooxypyruvate + NADH + H+ (R01513, EC 1.1.1.95). Catalysed by D-3-phosphoglycerate dehydrogenase / 2-oxoglutarate reductase: serA (LC087_06480).
2. 3-Phosphonooxypyruvate <=> O-Phospho-L-serine. O-Phospho-L-serine + 2-Oxoglutarate <=> 3-Phosphonooxypyruvate + L-Glutamate (R04173, EC 2.6.1.52). Catalysed by phosphoserine aminotransferase: serC (LC087_00965).
3. O-Phospho-L-serine => L-Serine. O-Phospho-L-serine + H2O <=> L-Serine + Orthophosphate (R00582, EC 3.1.3.3). Catalysed by phosphoserine phosphatase: LC087_04150.

## Threonine biosynthesis, aspartate => homoserine => threonine (module M00018, partly present)
1. L-Aspartate => 4-Phospho-L-aspartate. ATP + L-Aspartate <=> ADP + 4-Phospho-L-aspartate (R00480, EC 2.7.2.4). Catalysed by aspartate kinase: dapG (LC087_04835), LC087_08595.
2. 4-Phospho-L-aspartate => L-Aspartate 4-semialdehyde. L-Aspartate 4-semialdehyde + Orthophosphate + NADP+ <=> 4-Phospho-L-aspartate + NADPH + H+ (R02291, EC 1.2.1.11). Catalysed by aspartate-semialdehyde dehydrogenase: LC087_04840.
3. L-Aspartate 4-semialdehyde <=> L-Homoserine. L-Homoserine + NAD+ <=> L-Aspartate 4-semialdehyde + NADH + H+ (R01773, EC 1.1.1.3). Catalysed by homoserine dehydrogenase: LC087_10190. Alternatively: L-Homoserine + NADP+ <=> L-Aspartate 4-semialdehyde + NADPH + H+ (R01775, EC 1.1.1.3). Catalysed by homoserine dehydrogenase: LC087_10190.
4. L-Homoserine => O-Phospho-L-homoserine. ATP + L-Homoserine <=> ADP + O-Phospho-L-homoserine (R01771, EC 2.7.1.39). Catalysed by homoserine kinase: thrB (LC087_10180).
5. O-Phospho-L-homoserine => L-Threonine. Reaction R01466. No gene is listed for this step.

## Glycine cleavage system (module M00621, partly present)
1. Glycine + Lipoylprotein <=> [Protein]-S8-aminomethyldihydrolipoyllysine + CO2 (R03425, EC 1.4.4.2). Catalysed by glycine cleavage system P protein (glycine dehydrogenase) subunit 1: gcvPA (LC087_07275).
2. [Protein]-S8-aminomethyldihydrolipoyllysine + Tetrahydrofolate <=> Dihydrolipoylprotein + 5,10-Methylenetetrahydrofolate + Ammonia (R04125, EC 2.1.2.10). Catalysed by glycine cleavage system T protein (aminomethyltransferase): gcvT (LC087_07280).
3. Dihydrolipoylprotein => Lipoylprotein. Dihydrolipoylprotein + NAD+ <=> Lipoylprotein + NADH + H+ (R03815, EC 1.8.1.4). Catalysed by dihydrolipoyl dehydrogenase: lpdA (LC087_03630), lpdA (LC087_07045).
4. From the substrate of step 2: Glycine + Tetrahydrofolate => Ammonia + 5,10-Methylenetetrahydrofolate. Glycine + Tetrahydrofolate + NAD+ <=> 5,10-Methylenetetrahydrofolate + Ammonia + CO2 + NADH + H+ (R01221, EC 1.4.1.27). Catalysed by glycine cleavage system P protein (glycine dehydrogenase) subunit 1: gcvPA; dihydrolipoyl dehydrogenase: lpdA; glycine cleavage system T protein (aminomethyltransferase): gcvT; glycine cleavage system H protein: gcvH (LC087_10460).

## Further reactions
L-Serine => Pyruvate. L-Serine <=> Pyruvate + Ammonia (R00220, EC 4.3.1.17). Catalysed by L-serine dehydratase: sdaAA (LC087_05265), sdaAB (LC087_05270).
L-Cystathionine <=> L-Cysteine. L-Cystathionine + H2O <=> L-Cysteine + Ammonia + 2-Oxobutanoate (R01001, EC 4.4.1.1). Catalysed by cystathionine gamma-lyase / homocysteine desulfhydrase: LC087_07935.
L-2,4-Diaminobutanoate => 1,3-Diaminopropane. L-2,4-Diaminobutanoate <=> 1,3-Diaminopropane + CO2 (R07650, EC 4.1.1.86). Catalysed by L-2,4-diaminobutyrate decarboxylase: LC087_02695, LC087_17620.
Glycine <=> L-2-Amino-3-oxobutanoic acid. Acetyl-CoA + Glycine <=> CoA + L-2-Amino-3-oxobutanoic acid (R00371, EC 2.3.1.29). Catalysed by glycine C-acetyltransferase: LC087_13105.
L-Serine <=> D-Serine (R00589, EC 5.1.1.10). Catalysed by amino-acid racemase: LC087_16600.
L-Serine => L-Tryptophan. L-Serine + Indoleglycerol phosphate <=> L-Tryptophan + D-Glyceraldehyde 3-phosphate + H2O (R02722, EC 4.2.1.20). Catalysed by tryptophan synthase alpha chain: trpA (LC087_06245); tryptophan synthase beta chain: trpB (LC087_06250).
2-Phospho-D-glycerate <=> 3-Phospho-D-glycerate (R01518, EC 5.4.2.11, 5.4.2.12). Catalysed by 2,3-bisphosphoglycerate-dependent phosphoglycerate mutase: LC087_15145, LC087_15155, LC087_16685; 2,3-bisphosphoglycerate-independent phosphoglycerate mutase: gpmI (LC087_10940).

## Modules complete in this genome
Serine biosynthesis, glycerate-3P => serine (M00020)
Betaine biosynthesis, choline => betaine (M00555)
